One subsystem of 2730922.3 (emmamglass/ProbioticsAndWomensHealth), a genome-scale metabolic model of Acinetobacter geminorum: 6 reactions and 8 genes.
The model file names no subsystems; reactions are grouped by the subsystem or pathway that their identifiers have in BiGG, VMH, KEGG or MetaCyc, so a group may be only a fragment of its pathway.
The model names genes by KEGG entries, such as brr:C1N80_08300. These are probably homologs, not this organism's own genes.

- 5-Fluorouridine + ATP <=> 5-Fluorouridine monophosphate + ADP + H+ in the cytosol. ATP:5-fluorouridine 5'-phosphotransferase (EC 2.7.1.48), encoded by brr:C1N80_08300.
- 6-Methylmercaptopurine + PRPP <=> 6-Methylthioinosine-5'-monophosphate + PPi + H+ in the cytosol. 6-Methylthiopurine 5'-Monophosphate Ribonucleotide:Diphosphate Phospho-D-Ribosyltransferase (EC 2.4.2.8), encoded by acd:AOLE_19430.
- Mercaptopurine + PRPP <=> 6-Thioinosine 5'-monophosphate + PPi + H+ in the cytosol. 6-Thioinosine 5'-Monophosphate:Diphosphate Phospho-D-Ribosyltransferase (EC 2.4.2.8), encoded by acd:AOLE_19430.
- 6-Thioinosine 5'-monophosphate + H2O + NAD <=> 6-Thioxanthine 5'-monophosphate + NADH + H+ in the cytosol. 6-thioinosine 5'-monophosphate:NAD+ oxidoreductase (EC 1.1.1.205), encoded by mmil:sm9_1399 or cau:Caur_0616 or acc:BDGL_002788.
- H2O + ATP + L-Glutamine + 6-Thioxanthine 5'-monophosphate <=> 6-Thioguanosine monophosphate + PPi + AMP + L-Glutamate + 3 H+ in the cytosol. 6-Thioxanthine 5'-Monophosphate:L-Glutamine Amido-Ligase (Amp-Forming) (EC 6.3.5.2), encoded by lgu:LG3211_3129 or acc:BDGL_003055 or acc:BDGL_001591.
- Thioguanine + PRPP <=> PPi + H+ + 6-Thioguanosine monophosphate in the cytosol. 6-Thioguanosine Monophosphate:Diphosphate Phospho-D-Ribosyltransferase (EC 2.4.2.8), encoded by acd:AOLE_19430.

Subsystem: Drug metabolism - other enzymes